# Autophagy - other - Nannochloropsis gaditana
KEGG pathway ngd04136
Organism: Nannochloropsis gaditana (Eukaryotes > Protists > Stramenopiles > Eustigmatophytes)
Derived from the reference map by orthology, which does not show that the pathway is active here.
Class: Cellular Processes > Transport and catabolism

Autophagy is a degradative pathway for the removal of cytoplasmic materials in eukaryotic cells, and is characterized by the formation of a double-membrane structure called the autophagosome, either in a housekeeping capacity or during stress and senescence. The process of autophagy could be divided into several stages: induction, vesicle nucleation, elongation and closure, and fusion and digestion. Most essential autophagic machineries are conserved throughout eukaryotes (see map04140 for animals and map04138 for fungi). This map is for other eukaryotes including plants and protists, where autophagy related genes (ATGs) play similar roles in the life cycle. However, autophagy has been relatively less studied in lower eukaryotes.

Genes:
RAPTOR (NGA_0699600): regulatory associated protein of mTOR [K07204]
BECN1 (NGA_2103800): beclin 1 [K08334]
ATG7 (NGA_0189910): autophagy-related protein 7 [K08337]
